Pyridoxine 5'-phosphate biosynthesis in Brevibacterium rongguiense

Class: Cofactor biosynthesis. Proteins placed by automatic annotation (unreviewed entries).

Sub-pathway: pyridoxine 5'-phosphate from D-erythrose 4-phosphate
Step 3 of 5: phosphoserine transaminase (EC 2.6.1.52). Genes: serC (GSY69_08390, A0A6N9H7Q0)
  O-phospho-L-serine + 2-oxoglutarate = 3-phosphooxypyruvate + L-glutamate [RHEA:14329]
  4-(phosphooxy)-L-threonine + 2-oxoglutarate = (R)-3-hydroxy-2-oxo-4-phosphooxybutanoate + L-glutamate [RHEA:16573]
